Pantothenate and CoA biosynthesis - Manihot esculenta (cassava)
KEGG pathway mesc00770
Organism: Manihot esculenta (cassava) (Eukaryotes > Plants > Eudicots > Spurge family)
Derived from the reference map by orthology, which does not show that the pathway is active here.
Class: Metabolism > Metabolism of cofactors and vitamins

Coenzyme A biosynthesis, pantothenate => CoA (module M00120, complete in this genome):
Step 1: Pantothenate => D-4'-Phosphopantothenate. ATP + Pantothenate <=> ADP + D-4'-Phosphopantothenate (R03018, EC 2.7.1.33). Catalysed by type II pantothenate kinase: 110629827, 110628289.
Step 2: D-4'-Phosphopantothenate => (R)-4'-Phosphopantothenoyl-L-cysteine. ATP + D-4'-Phosphopantothenate + L-Cysteine <=> AMP + Diphosphate + (R)-4'-Phosphopantothenoyl-L-cysteine (R04230, EC 6.3.2.51). Catalysed by phosphopantothenate---cysteine ligase (ATP): 110604814.
Step 3: (R)-4'-Phosphopantothenoyl-L-cysteine => Pantetheine 4'-phosphate. (R)-4'-Phosphopantothenoyl-L-cysteine <=> Pantetheine 4'-phosphate + CO2 (R03269, EC 4.1.1.36). Catalysed by phosphopantothenoylcysteine decarboxylase: 110599613, 110618317, 110616463.
Step 4: Pantetheine 4'-phosphate <=> Dephospho-CoA. ATP + Pantetheine 4'-phosphate <=> Diphosphate + Dephospho-CoA (R03035, EC 2.7.7.3). Catalysed by pantetheine-phosphate adenylyltransferase: 110606260.
Step 5: Dephospho-CoA => CoA. ATP + Dephospho-CoA <=> ADP + CoA (R00130, EC 2.7.1.24). Catalysed by dephospho-CoA kinase: 110627960, 110630055.

Pyrimidine degradation, uracil => beta-alanine, thymine => 3-aminoisobutanoate (module M00046, complete in this genome):
Step 1: Uracil <=> 5,6-Dihydrouracil. 5,6-Dihydrouracil + NADP+ <=> Uracil + NADPH + H+ (R00978, EC 1.3.1.2). Catalysed by dihydropyrimidine dehydrogenase (NADP+): 110617610.
Step 2: 5,6-Dihydrouracil => 3-Ureidopropionate. 5,6-Dihydrouracil + H2O <=> 3-Ureidopropionate (R02269, EC 3.5.2.2). Catalysed by dihydropyrimidinase: 110609499.
Step 3: 3-Ureidopropionate => beta-Alanine. 3-Ureidopropionate + H2O <=> beta-Alanine + CO2 + Ammonia (R00905, EC 3.5.1.6). Catalysed by beta-ureidopropionase: 110619656.
Step 4: New starting compound: Thymine => (R)-5,6-Dihydrothymine. (R)-5,6-Dihydrothymine + NADP+ <=> Thymine + NADPH + H+ (R01415, EC 1.3.1.2). Catalysed by dihydropyrimidine dehydrogenase (NADP+): 110617610.
Step 5: (R)-5,6-Dihydrothymine => (R)-3-Ureidoisobutyrate. (R)-5,6-Dihydrothymine + H2O <=> (R)-3-Ureidoisobutyrate (R03055, EC 3.5.2.2). Catalysed by dihydropyrimidinase: 110609499.
Step 6: (R)-3-Ureidoisobutyrate => (R)-3-Amino-2-methylpropanoate. (R)-3-Ureidoisobutyrate + H2O <=> (R)-3-Amino-2-methylpropanoate + CO2 + Ammonia (R04666, EC 3.5.1.6). Catalysed by beta-ureidopropionase: 110619656.

Pantothenate biosynthesis, 2-oxoisovalerate/spermine => pantothenate (module M00913, partly present):
Step 1: 3-Methyl-2-oxobutanoic acid => 2-Dehydropantoate. 5,10-Methylenetetrahydrofolate + 3-Methyl-2-oxobutanoic acid + H2O <=> Tetrahydrofolate + 2-Dehydropantoate (R01226, EC 2.1.2.11). Catalysed by 3-methyl-2-oxobutanoate hydroxymethyltransferase: 110615500.
Step 2: 2-Dehydropantoate <=> (R)-Pantoate. Reaction R02472. No gene is listed for this step.
Step 3: New starting compound: Spermine => 3-Aminopropanal. Spermine + Oxygen + H2O <=> Spermidine + 3-Aminopropanal + Hydrogen peroxide (R09076, EC 1.5.3.17). Catalysed by polyamine oxidase: 110608659, 110600153, 110604601.
Step 4: 3-Aminopropanal => beta-Alanine. 3-Aminopropanal + NAD+ + H2O <=> beta-Alanine + NADH + H+ (R00904, EC 1.2.1.3). Catalysed by aldehyde dehydrogenase (NAD+): 110599857, 110628642, 110630855, 110617055, 110607120, 110605062, 110606159, 110606016, 110630203.
Step 5: (R)-Pantoate + beta-Alanine => Pantothenate. ATP + (R)-Pantoate + beta-Alanine <=> AMP + Diphosphate + Pantothenate (R02473, EC 6.3.2.1). Catalysed by pantoate--beta-alanine ligase: 110628136.

Further reactions:
L-Valine <=> 3-Methyl-2-oxobutanoic acid. L-Valine + 2-Oxoglutarate <=> 3-Methyl-2-oxobutanoic acid + L-Glutamate (R01214, EC 2.6.1.42). Catalysed by branched-chain amino acid aminotransferase: 110628991, 110628677, 110614661, 110614665, 110605897, 110606928.
Pantetheine 4'-phosphate <=> Dephospho-CoA. Dephospho-CoA + H2O <=> Pantetheine 4'-phosphate + AMP (R03036, EC 3.6.1.9). Catalysed by ectonucleotide pyrophosphatase/phosphodiesterase family member 1/3: 110603394, 110610877.
CoA + Apo-[acyl-carrier protein] => Acyl-carrier protein + Adenosine 3',5'-bisphosphate. CoA + Apo-[acyl-carrier protein] <=> Adenosine 3',5'-bisphosphate + Acyl-carrier protein (R01625, EC 2.7.8.-). Catalysed by 4'-phosphopantetheinyl transferase: 110610836, 110620795.
Pyruvate => (S)-2-Acetolactate. (S)-2-Acetolactate + CO2 <=> 2 Pyruvate (R00226, EC 2.2.1.6). Catalysed by acetolactate synthase I/II/III large subunit: 110617115, 110600767, 110604799; acetolactate synthase I/III small subunit: 110627279, 110626109.
(S)-2-Acetolactate => (R)-2,3-Dihydroxy-3-methylbutanoate. (R)-2,3-Dihydroxy-3-methylbutanoate + NADP+ <=> (S)-2-Acetolactate + NADPH + H+ (R04439, EC 1.1.1.86). Catalysed by ketol-acid reductoisomerase: 110605359, 110629306, 110603740.
(R)-2,3-Dihydroxy-3-methylbutanoate => 3-Methyl-2-oxobutanoic acid. (R)-2,3-Dihydroxy-3-methylbutanoate <=> 3-Methyl-2-oxobutanoic acid + H2O (R04441, EC 4.2.1.9). Catalysed by dihydroxy-acid dehydratase: 110601862, 110610627.
Pantetheine => Pantetheine 4'-phosphate. ATP + Pantetheine <=> ADP + Pantetheine 4'-phosphate (R02971, EC 2.7.1.33). Catalysed by type II pantothenate kinase: 110629827, 110628289.
N-((R)-Pantothenoyl)-L-cysteine => (R)-4'-Phosphopantothenoyl-L-cysteine. ATP + N-((R)-Pantothenoyl)-L-cysteine <=> ADP + (R)-4'-Phosphopantothenoyl-L-cysteine (R04391, EC 2.7.1.33). Catalysed by type II pantothenate kinase: 110629827, 110628289.

Modules complete in this genome:
Valine/isoleucine biosynthesis, pyruvate => valine / 2-oxobutanoate => isoleucine (M00019)
Pyrimidine degradation, uracil => beta-alanine, thymine => 3-aminoisobutanoate (M00046)
Coenzyme A biosynthesis, pantothenate => CoA (M00120)
